GTPBP2: predicted functional interactions
Reactome functional interaction network. Organism: Homo sapiens.

- GTPBP2 has a predicted functional interaction (classifier score) with GPN3 (0.90).